Organism: Senna tora. Proteins placed by automatic annotation (unreviewed entries).

Sub-pathway: L-homoserine from L-aspartate
Step 1 of 3: aspartate kinase (EC 2.7.2.4); homoserine dehydrogenase (EC 1.1.1.3). Genes: G2W53_005532 (A0A834X2B3)
  L-aspartate + ATP = 4-phospho-L-aspartate + ADP [RHEA:23776]
  L-homoserine + NADP(+) = L-aspartate 4-semialdehyde + NADPH + H(+) [RHEA:15761]
Step 2 of 3: aspartate-semialdehyde dehydrogenase (EC 1.2.1.11). Genes: G2W53_035322 (A0A834W955)
  L-aspartate 4-semialdehyde + phosphate + NADP(+) = 4-phospho-L-aspartate + NADPH + H(+) [RHEA:24284]
Step 3 of 3: homoserine dehydrogenase (EC 1.1.1.3). Genes: G2W53_013881 (A0A834TZH9)
  L-homoserine + NADP(+) = L-aspartate 4-semialdehyde + NADPH + H(+) [RHEA:15761]

Sub-pathway: L-methionine from L-homocysteine (MetE route)
Step 1 of 1: 5-methyltetrahydropteroyltriglutamate--homocysteine S-methyltransferase (EC 2.1.1.14). Genes: G2W53_040559 (A0A834SFU3), G2W53_024713 (A0A834WFR1), G2W53_013910 (A0A834WR37)
  5-methyltetrahydropteroyltri-L-glutamate + L-homocysteine = tetrahydropteroyltri-L-glutamate + L-methionine [RHEA:21196]

Not placed at a step:
Other members. Genes: G2W53_024804 (A0A834WJP4)

Pathway: L-methionine biosynthesis via de novo pathway (amino-acid biosynthesis) in Senna tora.
